UMP biosynthesis via de novo pathway in candidate division MSBL1 archaeon SCGC-AAA259E19

Class: Pyrimidine metabolism. Proteins placed by automatic annotation (unreviewed entries).

Sub-pathway: (S)-dihydroorotate from bicarbonate
Step 2 of 3: aspartate carbamoyltransferase (EC 2.1.3.2). Genes: pyrB (AKJ65_01045, A0A133UNC5)
  carbamoyl phosphate + L-aspartate = N-carbamoyl-L-aspartate + phosphate + H(+) [RHEA:20013]
Step 3 of 3: dihydroorotase (EC 3.5.2.3). Genes: pyrC (AKJ65_01050, A0A133UNK2)
  (S)-dihydroorotate + H2O = N-carbamoyl-L-aspartate + H(+) [RHEA:24296]

Sub-pathway: orotate from (S)-dihydroorotate (NAD(+) route)
Step 1 of 1: dihydroorotate dehydrogenase (NAD(+)) (EC 1.3.1.14). Genes: AKJ65_04245 (A0A133UK54)
  (S)-dihydroorotate + NAD(+) = orotate + NADH + H(+) [RHEA:13513]

Sub-pathway: UMP from orotate
Step 1 of 2: orotate phosphoribosyltransferase (EC 2.4.2.10). Genes: pyrE (AKJ65_01030, A0A133UNA9)
  orotidine 5'-phosphate + diphosphate = orotate + 5-phospho-alpha-D-ribose 1-diphosphate [RHEA:10380]
Step 2 of 2: orotidine-5'-phosphate decarboxylase (EC 4.1.1.23). Genes: pyrF (AKJ65_01035, A0A133UN83)
  orotidine 5'-phosphate + H(+) = UMP + CO2 [RHEA:11596]

Not placed at a step:
Member. Genes: pyrD (AKJ65_01060, A0A133UNG1)
  (S)-dihydroorotate + A = orotate + AH2 [RHEA:18073]
Other members. Genes: pyrK (AKJ65_01055, A0A133UNA5)
